Organism: Amycolatopsis panacis. Proteins placed by automatic annotation (unreviewed entries).

Other members. Genes: prcA (D5S19_28750, A0A419HMZ7), prcB (D5S19_28745, A0A419HN25), pup (D5S19_28740, A0A419HN38), pafA (D5S19_28775, A0A419HN39)

Pathway: proteasomal Pup-dependent pathway (protein degradation) in Amycolatopsis panacis.
